MapMan bin: RNA biosynthesis > DNA-dependent RNA polymerase (Pol) complexes > Pol II catalytic components > subunit 2
Species: Cucumis sativus L.
Database: MapMan bin assignment (PLAZA 5.0)
Identifier: 15.1.2.2
Parent bin: RNA biosynthesis > DNA-dependent RNA polymerase (Pol) complexes > Pol II catalytic components

Genes assigned to this bin (1):
- CsaV3_6G050130
